Menaquinone biosynthesis in Hyphomonas hirschiana VP5

Class: Quinol/quinone metabolism. Proteins placed by automatic annotation (unreviewed entries).

Sub-pathway: menaquinol from 1,4-dihydroxy-2-naphthoate
Step 2 of 2: demethylmenaquinone methyltransferase (EC 2.1.1.163); 2-methoxy-6-polyprenyl-1,4-benzoquinol methylase (EC 2.1.1.201). Genes: ubiE (HHI_12514, A0A059FN55)
  a 2-demethylmenaquinol + S-adenosyl-L-methionine = a menaquinol + S-adenosyl-L-homocysteine + H(+) [RHEA:42640]
  a 2-methoxy-6-(all-trans-polyprenyl)benzene-1,4-diol + S-adenosyl-L-methionine = a 5-methoxy-2-methyl-3-(all-trans-polyprenyl)benzene-1,4-diol + S-adenosyl-L-homocysteine + H(+) [RHEA:28286]
